# Nemf
Organism: Mus musculus (translated from human by orthology)
Identifier: Q8CCP0
Protein name: Ribosome quality control complex subunit NEMF

Regulation collected from pathway and interaction resources:
1. Mecp2 (Methyl-CpG-binding protein 2) activates Nemf [SIGNOR; PMID 21070191]
2. Foxp3 (Forkhead box protein P3) regulates transcription of Nemf [HTRIdb; PMID 20554955]
3. Hif1a (Hypoxia-inducible factor 1-alpha) regulates transcription of Nemf [HTRIdb; PMID 19828020]